Organism: Halomonas stenophila. Proteins placed by automatic annotation (unreviewed entries).

Member: pyruvate, water dikinase (EC 2.7.9.2). Genes: FHR97_003074 (A0A7W5EVQ3)
  pyruvate + ATP + H2O = phosphoenolpyruvate + AMP + phosphate + 2 H(+) [RHEA:11364]
Member: glucose-6-phosphate isomerase (EC 5.3.1.9). Genes: pgi (FHR97_000582, A0A7W5HJU3), pgi (FHR97_001893, A0A7W5HL04)
  alpha-D-glucose 6-phosphate = beta-D-fructose 6-phosphate [RHEA:11816]
Member: triose-phosphate isomerase (EC 5.3.1.1). Genes: FHR97_002085 (A0A7W5EVR5), tpiA (FHR97_003811, A0A7W5HMR2)
  D-glyceraldehyde 3-phosphate = dihydroxyacetone phosphate [RHEA:18585]
Member: phosphoenolpyruvate carboxykinase (ATP) (EC 4.1.1.49). Genes: pckA (FHR97_001944, A0A7W5ET98)
  oxaloacetate + ATP = phosphoenolpyruvate + ADP + CO2 [RHEA:18617]

Pathway: gluconeogenesis (carbohydrate biosynthesis) in Halomonas stenophila.
